Coenzyme metabolism > chlorophyll metabolism > chlorophyll catabolism > chlorophyll dephytylase (CLD)
Allium sativum, MapMan bin assignment (PLAZA 5.0)

Identifier: 7.13.2.2
Parent bin: Coenzyme metabolism > chlorophyll metabolism > chlorophyll catabolism

Genes assigned to this bin (2):
- Asa0G05815
- Asa0G05814
